Organism: Vanilla planifolia
Source: MapMan bin assignment (PLAZA 5.0)

Membrane factor (1):
HPP92_015379

ECHIDNA-YIP complex (5):
HPP92_001091 HPP92_003207 HPP92_006343 HPP92_024134 HPP92_026146

MapMan bin: Vesicle trafficking > exocytic trafficking > secretory vesicle trafficking
Identifier: 22.5.3
Parent bin: Vesicle trafficking > exocytic trafficking
Child terms with annotated genes: Vesicle trafficking > exocytic trafficking > secretory vesicle trafficking > membrane trafficking factor (GFS9) (1); Vesicle trafficking > exocytic trafficking > secretory vesicle trafficking > ECHIDNA-YIP trafficking complex (5)
